Gut microbiome atlas model msp_0819: Nitrogen metabolism
Organism: Candidatus Gastranaerophilales bacterium HUM 2 / Candidatus Melainabacteria bacterium MEL.A1 (metagenomic species pangenome msp_0819)
4 reactions.
The model file names no subsystems; reactions are grouped by the subsystem or pathway that their identifiers have in BiGG, VMH, KEGG or MetaCyc, so a group may be only a fragment of its pathway.

1. Carbonic acid hydro-lyase, EC 4.2.1.1
   H+ + H2CO3 <=> H2O + CO2  (cytosol)

2. Ammonia:(acceptor) oxidoreductase, EC 1.7.1.10, 1.7.99.1
   NADH + 2 H+ + Hydroxylamine => H2O + NAD + NH3  (cytosol)

3. Nitrile aminohydrolase, EC 3.5.5.1, 3.5.5.2, 3.5.5.5, 3.5.5.7
   2 H2O + R-CN <=> NH3 + Carboxylic acid  (cytosol)

4. ATP:carbamate phosphotransferase, EC 2.7.2.2
   ADP + Carbamoylphosphate => ATP + H+ + Carbamate  (cytosol)